Tricarboxylic acid cycle in Cervus elaphus hippelaphus

Class: Carbohydrate metabolism. Proteins placed by automatic annotation (unreviewed entries).

Sub-pathway: fumarate from succinate (eukaryal route)
Step 1 of 1: succinate dehydrogenase (EC 1.3.5.1). Genes: Celaphus_00018150 (A0A212C8H6)
  a quinone + succinate = fumarate + a quinol [RHEA:40523]
Step 1 of 1: succinate dehydrogenase (EC 1.3.5.1). Genes: Celaphus_00014681 (A0A212D354)
  a quinone + succinate = fumarate + a quinol [RHEA:40523]
  (R)-malate + a quinone = enol-oxaloacetate + a quinol [RHEA:79827]
  (S)-malate + a quinone = enol-oxaloacetate + a quinol [RHEA:79831]

Sub-pathway: (S)-malate from fumarate
Step 1 of 1: fumarate hydratase (EC 4.2.1.2). Genes: Celaphus_00010892 (A0A212CR92)
  (S)-malate = fumarate + H2O [RHEA:12460]

Sub-pathway: isocitrate from oxaloacetate
Step 2 of 2: aconitate hydratase (EC 4.2.1.3). Genes: Celaphus_00013755 (A0A212CD23)
  citrate = D-threo-isocitrate [RHEA:10336]

Sub-pathway: succinyl-CoA from 2-oxoglutarate (dehydrogenase route)
Step 1 of 1: dihydrolipoyllysine-residue succinyltransferase (EC 2.3.1.61). Genes: Celaphus_00005986 (A0A212CUS9)
  N(6)-[(R)-dihydrolipoyl]-L-lysyl-[protein] + succinyl-CoA = N(6)-[(R)-S(8)-succinyldihydrolipoyl]-L-lysyl-[protein] + CoA [RHEA:15213]

Not placed at a step:
Other members. Genes: Celaphus_00016533 (A0A212C3Z3), Celaphus_00010378 (A0A212C911), Celaphus_00012859 (A0A212CJB5)
